Organism: Galdieria sulphuraria
Source: MapMan bin assignment (Mercator4 X4, Ensembl Plants 39)

Genes assigned to this bin (4):
- Gasu_08630 (ABC1 transporter)
- Gasu_39270 (aarF domain-containing kinase)
- Gasu_56870 (aarF domain-containing kinase)
- Gasu_59550 (aarF domain-containing kinase)

MapMan bin: Protein modification > phosphorylation > atypical kinase families > ABC1 kinase
Identifier: 18.8.7.4
Parent bin: Protein modification > phosphorylation > atypical kinase families
